# Quorum sensing - Spiroplasma taiwanense
KEGG pathway stai02024
Organism: Spiroplasma taiwanense (Prokaryotes > Bacteria > Mycoplasmatota > Spiroplasma)
The steps and any description are KEGG's general ones. This genome's genes are matched to them by orthology.
Class: Cellular Processes > Cellular community - prokaryotes

## Genes
oppA (STAIW_v1c08650): oligopeptide ABC transporter substrate-binding protein [K15580]
oppA (STAIW_v1c08710): oligopeptide ABC transporter substrate-binding protein [K15580]
oppA (STAIW_v1c08810): oligopeptide ABC transporter substrate-binding protein [K15580]
oppB (STAIW_v1c08690): oligopeptide ABC transporter permease [K15581]
oppB (STAIW_v1c08760): oligopeptide ABC transporter permease [K15581]
oppB (STAIW_v1c08830): oligopeptide ABC transporter permease [K15581]
oppC (STAIW_v1c08680): oligopeptide ABC transporter permease [K15582]
oppC (STAIW_v1c08740): oligopeptide ABC transporter permease [K15582]
oppC (STAIW_v1c08820): oligopeptide ABC transporter permease [K15582]
oppD (STAIW_v1c08670): oligopeptide ABC transporter ATP-binding protein [K15583]
oppD (STAIW_v1c08730): oligopeptide ABC transporter ATP-binding protein [K15583]
oppD (STAIW_v1c08790): oligopeptide ABC transporter ATP-binding protein [K15583]
oppF (STAIW_v1c08660): oligopeptide ABC transporter ATP-binding protein [K10823]
oppF (STAIW_v1c08720): oligopeptide ABC transporter ATP-binding protein [K10823]
oppF (STAIW_v1c08780): oligopeptide ABC transporter ATP-binding protein [K10823]
yidC (STAIW_v1c11030): inner membrane protein translocase component YidC [K03217]
secDF (STAIW_v1c04070): bifunctional preprotein translocase subunit SecD/SecF [K12257]
secG (STAIW_v1c00810): preprotein translocase subunit SecG [K03075]
secY (STAIW_v1c10090): preprotein translocase subunit SecY [K03076]
secA (STAIW_v1c00630): preprotein translocase subunit SecA [K03070; EC 7.4.2.8]
ftsY (STAIW_v1c09220): signal recognition particle-docking protein FtsY [K03110]
ffh (STAIW_v1c03060): signal recognition particle protein [K03106; EC 3.6.5.4]
